Oxidoreductases: acting on the CH-OH group of donors (EC 1.1) in the metabolic network bigg_iIT341 of Helicobacter pylori (strain ATCC 700392 / 26695) (Campylobacter pylori)

- Glycolate oxidase (GLYCTO1): glycolate + O2 => glyoxylate + H2O2 [cytoplasm]. Genes: HP0509. EC 1.1.3.15
- Phosphogluconate dehydrogenase (GND): NADP(+) + 6-phospho-D-gluconate => NADPH + CO2 + D-ribulose 5-phosphate [cytoplasm]. EC 1.1.1.44
- Homoserine dehydrogenase (NADPH) (HSDy): NADP(+) + L-homoserine <=> NADPH + H(+) + L-aspartate 4-semialdehyde [cytoplasm]. Genes: HP0822. EC 1.1.1.3
- Phosphoglycerate dehydrogenase (PGCD): NAD(+) + (2R)-3-phosphoglycerate => NADH + H(+) + 3-phosphooxypyruvate [cytoplasm]. Genes: HP0096 and HP0397. EC 1.1.1.95
- Shikimate dehydrogenase (SHK3Dr): NADP(+) + shikimate <=> NADPH + H(+) + 3-dehydroshikimate [cytoplasm]. Genes: HP_1249. EC 1.1.1.25
- Ketol-acid reductoisomerase (2-Acetolactate) (KARA2): NADPH + H(+) + (S)-2-ethyl-2-hydroxy-3-oxobutanoate => (2R,3R)-2,3-dihydroxy-3-methylpentanoate + NADP(+) [cytoplasm]. Genes: HP0330. EC 1.1.1.86
- 1-deoxy-D-xylulose reductoisomerase (DXPRIi): NADPH + H(+) + 1-deoxy-D-xylulose 5-phosphate => NADP(+) + 2-C-methyl-D-erythritol 4-phosphate [cytoplasm]. Genes: HP0216. EC 1.1.1.267
- Ketol-acid reductoisomerase (2,3-dihydroxy-3-methylbutanoate) (KARA1): (2S)-2-acetolactate + NADPH + H(+) <=> NADP(+) + (2R)-2,3-dihydroxy-3-methylbutanoate [cytoplasm]. Genes: HP0330. EC 1.1.1.86
- IMP dehydrogenase (IMPD): IMP + NAD(+) + H2O => XMP + NADH + H(+) [cytoplasm]. Genes: HP0829. EC 1.1.1.205
- Isocitrate dehydrogenase (NADP) (ICDHyr): NADP(+) + isocitrate(3-) <=> 2-oxoglutarate + NADPH + CO2 [cytoplasm]. Genes: HP0027. EC 1.1.1.42
- LDH D1 (LDH_D1): ubiquinol-8 + pyruvate <=> ubiquinone-8 + (R)-lactate [cytoplasm]. Genes: HP1222. EC 1.1.2.4
- Malic enzyme (NAD) (ME1): NADH + CO2 + pyruvate <=> (S)-malate + NAD(+) [cytoplasm]. EC 1.1.1.38
- MDH4 (MDH4): (S)-malate + ubiquinone-8 => ubiquinol-8 + oxaloacetate [cytoplasm]. Genes: HP0086. EC 1.1.5.4
- G6PDH1 (G6PDH1): D-glucose 6-phosphate + NAD(+) => 6-phospho-D-glucono-1,5-lactone + NADH + H(+) [cytoplasm]. EC 1.1.1.363, 1.1.1.47
- GDP-L-fucose synthase (GFUCS): GDP-4-dehydro-alpha-D-rhamnose + NADPH + 3 H(+) => GDP-L-fucose + NADP(+) [cytoplasm]. Genes: HP0045. EC 1.1.1.271
- Glucose 6-phosphate dehydrogenase (G6PDH2r): D-glucose 6-phosphate + NADP(+) => 6-phospho-D-glucono-1,5-lactone + NADPH + H(+) [cytoplasm]. Genes: HP1101. EC 1.1.1.49
- 5-amino-6-(5-phosphoribosylamino)uracil reductase (APRAUR): 5-amino-6-(5-phospho-D-ribosylamino)uracil + NADPH + H(+) => 5-amino-6-(5-phospho-D-ribitylamino)uracil + NADP(+) [cytoplasm]. Genes: HP1505. EC 1.1.1.193
- Glycerol 3 phosphate dehydrogenase NAD (G3PD1ir): NADH + H(+) + dihydroxyacetone phosphate <=> NAD(+) + sn-glycerol 3-phosphate [cytoplasm]. Genes: HP_0961. EC 1.1.1.94
- Alcohol dehydrogenase (ethanol, NADP) (ALCD2y): ethanol + NADP(+) <=> NADPH + H(+) + acetaldehyde [cytoplasm]. Genes: HP1104. EC 1.1.1.2, 1.1.1.184
- 2-dehydropantoate 2-reductase (DPR): NADPH + H(+) + 2-dehydropantoate => NADP(+) + (R)-pantoate [cytoplasm]. EC 1.1.1.169, 1.1.1.86
- Glycerol-3-phosphate dehydrogenase (NADP) (G3PD2): NADP(+) + sn-glycerol 3-phosphate <=> NADPH + H(+) + dihydroxyacetone phosphate [cytoplasm]. Genes: HP_0961. EC 1.1.1.94
